Acetoin degradation in Nocardioides luti

Class: Ketone degradation. Proteins placed by automatic annotation (unreviewed entries).

Other members. Genes: H5V45_08725 (A0A7X0VBQ0)
